A KEGG organism pathway
Organism: Amphiura filiformis (Eukaryotes > Animals > other Deuterostomes > Echinoderms)
Genes are placed on KEGG's reference pathway by orthology. The organism may not use every step.
Only part of this genome's gene assignments is listed here.

Interactions and regulation (reference wiring, genes placed by orthology):
* Acetylcholine activates 140138441 [CHRM1] group (140138441 [CHRM1], 140149607 [CHRM1], 140149611 [CHRM1], 140150080 [CHRM1], 140153082 [CHRM3], 140160747 [CHRM5]).
* L-Adrenaline/L-Noradrenaline activates 140169000 [ADRA1A] group (140169000 [ADRA1A], 140148814 [ADRA1D], 140164532 [ADRA2A], 140152033 [ADRA2B], 140162430 [ADRA2C], 140147389 [ADRB1], 140143861 [ADRB2], 140147723 [ADRB2], 140150395 [ADRB2], 140150396 [ADRB2], 140157904 [ADRB2], 140166817 [ADRB2], 140157712 [ADRB3]).
* Dopamine activates 140148370 [DRD1] group (140148370 [DRD1], 140147024 [DRD2], 140154352 [DRD3], 140154353 [DRD3], 140147772 [DRD5], 140148683 [DRD1N], 140157491 [DRD1N]).
* 140159878 [AVP] activates 140153306 [AVPR1A]/140142266 [AVPR1B].
* N-Acetylaspartylglutamate activates 140145936 [GRIN3A].
* 4-Aminobutanoate activates 140160969 [GABRA]/140142747 [GABRR].
* Acetylcholine activates 140171673 [CHRNA3] group (140171673 [CHRNA3], 140171675 [CHRNA3], 140163171 [CHRNA5], 140136027 [CHRNA6], 140138035 [CHRNA6], 140148197 [CHRNA6], 140136952 [CHRNA9], 140137212 [CHRNA9], 140160118 [CHRNA9], 140143563 [CHRNB4]).
* Serotonin activates 140143104 [HTR1] group (140143104 [HTR1], 140151454 [HTR1], 140162714 [HTR1], 140167748 [HTR1], 140171002 [HTR1], 140158545 [HTR7], 140159634 [HTR7], 140159635 [HTR7]).
* Histamine activates 140170899 [HRH2]/140172202 [HRH2]/140156233 [HRH3].
* ATP/UTP/ADP activates 140164242 [P2RX4].
* L-Glutamate activates 140154848 [GRIA1] group (140154848 [GRIA1], 140140964 [GRIK2], 140155500 [GRID2], 140145936 [GRIN3A]).
* L-Aspartate activates 140154848 [GRIA1] group.
* L-Cysteate activates 140154848 [GRIA1] group.
* L-Homocysteic acid activates 140154848 [GRIA1] group.
* 140157305 [GPHA2] activates 140152510 [TSHR].
* Melatonin activates 140151732 [MTNR1A] group (140151732 [MTNR1A], 140154665 [MTNR1A], 140158212 [MTNR1A], 140158300 [MTNR1A], 140161237 [MTNR1A], 140167307 [MTNR1A], 140172188 [MTNR1A], 140142697 [MTNR1B], 140172481 [MTNR1B]).
* Glycine activates 140142756 [GLRA2] group (140142756 [GLRA2], 140143013 [GLRA2], 140142778 [GLRA3], 140158379 [GLRA3]).
* beta-Alanine activates 140142756 [GLRA2] group.
* Taurine activates 140142756 [GLRA2] group.
* Bombesin activates 140142902 [NMBR] group (140142902 [NMBR], 140143076 [NMBR], 140146594 [NMBR], 140159968 [NMBR], 140171821 [NMBR], 140160997 [GRPR], 140172477 [GRPR], 140160348 [BRS3], 140160737 [BRS3], 140161311 [BRS3], 140162090 [BRS3]).
* Porphyrin activates 140166593 [TSPO].
* L-Glutamate/L-Aspartate/L-Cysteate activates 140164790 [GRM1] group (140164790 [GRM1], 140140140 [GRM3], 140147201 [GRM3], 140156547 [GRM3], 140156620 [GRM3], 140164418 [GRM3], 140165672 [GRM3], 140167634 [GRM3], 140154878 [GRM4], 140164789 [GRM5]).
* Triiodothyronine/Thyroxine activates 140154313 [THRB].
* Adenosine activates 140138140 [ADORA2A] group (140138140 [ADORA2A], 140163544 [ADORA2A], 140168658 [ADORA2A], 140136351 [ADORA2B], 140163253 [ADORA2B], 140163528 [ADORA2B], 140172400 [ADORA2B]).
* 4-Aminobutanoate activates 140145008 [GABBR] group (140145008 [GABBR], 140154070 [GABBR], 140155554 [GABBR], 140156502 [GABBR], 140160650 [GABBR], 140164555 [GABBR], 140166138 [GABBR], 140167741 [GABBR], 140167742 [GABBR], 140167747 [GABBR], 140167902 [GABBR], 140168015 [GABBR], 140168589 [GABBR]).
* Progesterone activates 140161150 [PGRMC1_2].
* Progesterone activates 140161150 [PGRMC1_2].

Genes:
* 140163251: trypsin [K01312; EC 3.4.21.4]
* 140154704: plasminogen [K01315; EC 3.4.21.7]
* 140138441: probable G-protein coupled receptor No18 [K04129]
* 140149607: LOW QUALITY PROTEIN: muscarinic acetylcholine receptor DM1-like [K04129]
* 140149611: muscarinic acetylcholine receptor M1-like [K04129]
* 140150080: muscarinic acetylcholine receptor M1-like [K04129]
* 140153082: muscarinic acetylcholine receptor M1-like [K04131]
* 140160747: muscarinic acetylcholine receptor M1-like [K04133]
* 140169000: alpha-1A adrenergic receptor-like [K04135]
* 140148814: adrenergic receptor alpha-1D [K04137]
* 140164532: kappa-type opioid receptor-like [K04138]
* 140152033: kappa-type opioid receptor-like [K04139]
* 140162430: adrenergic receptor alpha-2C [K04140]
* 140147389: beta-1 adrenergic receptor-like [K04141]
* 140143861: melatonin receptor type 1B-A-like [K04142]
* 140147723: LOW QUALITY PROTEIN: beta-2 adrenergic receptor-like [K04142]
* 140150395: beta-1 adrenergic receptor-like [K04142]
* 140150396: beta-1 adrenergic receptor-like [K04142]
* 140157904: melatonin receptor type 1B-A-like [K04142]
* 140166817: adenosine receptor A3-like [K04142]
* 140157712: trace amine-associated receptor 8b-like [K04143]
* 140148370: beta-4C adrenergic receptor-like [K04144]
* 140147024: D(2) dopamine receptor-like [K04145]
* 140154352: 5-hydroxytryptamine receptor 1D-like [K04146]
* 140154353: LOW QUALITY PROTEIN: probable G-protein coupled receptor No18 [K04146]
* 140148683: dopamine receptor D1-like [K04148]
* 140157491: dopamine receptor D1-like [K04148]
* 140170899: histamine H2 receptor-like [K04150]
* 140172202: histamine H2 receptor-like [K04150]
* 140156233: histamine H3 receptor-like [K04151]
* 140143104: uncharacterized protein [K04153]
* 140151454: G-protein coupled receptor moody-like [K04153]
* 140162714: uncharacterized protein [K04153]
* 140167748: melanopsin-B-like [K04153]
* 140171002: 5-hydroxytryptamine receptor 1F-like [K04153]
* 140158545: octopamine receptor-like [K04163]
* 140159634: D(1A) dopamine receptor-like [K04163]
* 140159635: LOW QUALITY PROTEIN: D(1A) dopamine receptor-like [K04163]
* 140143924: angiotensin II receptor type 1 [K04166]
* 140142902: LOW QUALITY PROTEIN: bombesin receptor subtype-3-like [K04168]
* 140143076: LOW QUALITY PROTEIN: bombesin receptor subtype-3-like [K04168]
* 140146594: galanin receptor type 1-like [K04168]
* 140159968: neuromedin-B receptor-like [K04168]
* 140171821: bombesin receptor subtype-3-like [K04168]
* 140160997: gastrin-releasing peptide receptor-like [K04169]
* 140172477: galanin receptor type 1-like [K04169]
* 140160348: neuropeptide CCHamide-1 receptor-like [K04170]
* 140160737: neuropeptide CCHamide-1 receptor-like [K04170]
* 140161311: neuromedin-B receptor-like [K04170]
* 140162090: bombesin receptor subtype-3-like [K04170]
* 140141105: QRFP-like peptide receptor [K04194]
* 140145855: somatostatin receptor 1 [K04217]
* 140141346: allatostatin-A receptor-like [K04220]
* 140154095: tachykinin receptor 2 [K04223]
* 140153306: LOW QUALITY PROTEIN: mesotocin receptor-like [K04226]
* 140142266: arginine vasopressin receptor 1B [K04227]
* 140153360: galanin receptor 2a-like isoform X1 [K04232]
* 140172200: neuropeptide FF receptor 1 [K04240]
* 140156681: LOW QUALITY PROTEIN: somatostatin receptor type 3-like [K04241]
* 140151655: lutropin-choriogonadotropic hormone receptor [K04248]
* 140152510: thyrotropin receptor [K04249]
* 140138140: galanin receptor type 1-like [K04266]
* 140163544: trace amine-associated receptor 9-like [K04266]
* 140168658: adenosine receptor A2a-like [K04266]
* 140136351: alpha-1A adrenergic receptor-like [K04267]
* 140163253: histamine H2 receptor-like [K04267]
* 140163528: adenosine receptor A2b-like [K04267]
* 140172400: alpha-1A adrenergic receptor-like [K04267]
* 140157855: rhodopsin, GQ-coupled-like [K04280]
* 140143942: LOW QUALITY PROTEIN: neuropeptides capa receptor-like [K04282]
* 140154343: thyrotropin-releasing hormone receptor-like [K04282]
* 140154561: thyrotropin-releasing hormone receptor-like [K04282]
* 140160370: thyrotropin-releasing hormone receptor-like [K04282]
* 140166788: thyrotropin-releasing hormone receptor-like [K04282]
* 140136186: thyrotropin-releasing hormone receptor-like [K04284]
* 140137066: thyrotropin-releasing hormone receptor-like [K04284]
* 140160857: growth hormone secretagogue receptor type 1-like [K04284]
* 140151732: melatonin receptor type 1A-like [K04285]
* 140154665: melatonin receptor type 1B-like [K04285]
* 140158212: melatonin receptor type 1B-A-like [K04285]
* 140158300: melatonin receptor type 1B-A-like [K04285]
* 140161237: melatonin receptor type 1B-like [K04285]
* 140167307: melatonin receptor type 1A-like [K04285]
* 140172188: melatonin receptor type 1B-like [K04285]
* 140142697: melatonin receptor type 1C-like [K04286]
* 140172481: melatonin receptor type 1B-B-like [K04286]
* 140139161: G-protein coupled receptor GRL101-like [K04306]
* 140155543: uncharacterized protein [K04306]
* 140169545: melanin-concentrating hormone receptor 1 [K04320]
* 140156307: corticotropin-releasing factor receptor 1-like [K04578]
* 140150896: parathyroid hormone receptor 1 [K04585]
* 140164790: metabotropic glutamate receptor 1-like [K04603]
* 140164789: metabotropic glutamate receptor 3-like [K04604]
* 140140140: metabotropic glutamate receptor 2-like [K04606]
* 140147201: metabotropic glutamate receptor 3-like [K04606]
* 140156547: metabotropic glutamate receptor 2-like [K04606]
* 140156620: metabotropic glutamate receptor 2-like [K04606]
* 140164418: metabotropic glutamate receptor-like [K04606]
* 140165672: metabotropic glutamate receptor-like [K04606]
* 140167634: metabotropic glutamate receptor 2-like [K04606]
* 140154878: metabotropic glutamate receptor 4 [K04607]
* 140145008: gamma-aminobutyric acid type B receptor subunit 1-like [K04615]
* 140154070: gamma-aminobutyric acid type B receptor subunit 2-like [K04615]
* 140155554: gamma-aminobutyric acid type B receptor subunit 1-like [K04615]
* 140156502: gamma-aminobutyric acid type B receptor subunit 2-like [K04615]
* 140160650: gamma-aminobutyric acid type B receptor subunit 2-like [K04615]
* 140164555: gamma-aminobutyric acid type B receptor subunit 2-like [K04615]
* 140166138: gamma-aminobutyric acid type B receptor subunit 1-like [K04615]
* 140167741: gamma-aminobutyric acid type B receptor subunit 1-like [K04615]
* 140167742: LOW QUALITY PROTEIN: gamma-aminobutyric acid type B receptor subunit 1-like [K04615]
* 140167747: gamma-aminobutyric acid type B receptor subunit 1-like [K04615]
* 140167902: gamma-aminobutyric acid type B receptor subunit 2-like isoform X1 [K04615]
* 140168015: gamma-aminobutyric acid type B receptor subunit 1-like [K04615]
* 140168589: gamma-aminobutyric acid type B receptor subunit 2-like [K04615]
* 140171673: LOW QUALITY PROTEIN: neuronal acetylcholine receptor subunit beta-4-like [K04805]
* 140171675: neuronal acetylcholine receptor subunit alpha-3-like [K04805]
* 140163171: nicotinic acetylcholine receptor alpha-5 [K04807]
* 140136027: LOW QUALITY PROTEIN: neuronal acetylcholine receptor subunit alpha-6-like [K04808]
* 140138035: neuronal acetylcholine receptor subunit alpha-3-like [K04808]
* 140148197: neuronal acetylcholine receptor subunit alpha-6-like [K04808]
* 140136952: neuronal acetylcholine receptor subunit alpha-9-like [K04810]
* 140137212: acetylcholine receptor subunit alpha-1-A-like isoform X1 [K04810]
* 140160118: neuronal acetylcholine receptor subunit alpha-9-like [K04810]
* 140143563: nicotinic acetylcholine receptor beta-4 [K04815]
* 140160969: gamma-aminobutyric acid receptor subunit alpha [K05175]
* 140142747: gamma-aminobutyric acid receptor subunit rho [K05190]
* 140142756: glycine receptor subunit alpha-2-like [K05194]
* 140143013: glycine receptor subunit alpha-2-like isoform X1 [K05194]
* 140142778: glycine receptor subunit alpha-2-like [K05195]
* 140158379: gamma-aminobutyric acid receptor subunit gamma-4-like [K05195]
* 140154848: glutamate receptor 3-like isoform X1 [K05197]
* 140140964: LOW QUALITY PROTEIN: glutamate receptor ionotropic, kainate 2-like [K05202]
* 140155500: glutamate receptor delta-2 subunit [K05207]
* 140145936: glutamate receptor ionotropic, NMDA 3A [K05213]
* 140164242: P2X purinoceptor 4-like isoform X1 [K05218]
* 140159878: arginine vasopressin [K05242]
* 140147025: motilin receptor [K05266]
* 140166593: translocator protein-like [K05770]
* 140147772: dopamine receptor D5 [K05840]
* 140154313: thyroid hormone receptor beta [K08362]
* 140135666: mesotocin receptor-like [K08374]
* 140136368: G-protein coupled receptor 54-like [K08374]
* 140150621: G-protein coupled receptor 54-like [K08374]
* 140152444: somatostatin receptor type 4-like [K08374]
* 140171274: G-protein coupled receptor 54-like [K08374]
* 140155079: neuropeptide S receptor [K08376]
* 140161150: membrane-associated progesterone receptor component [K17278]
* 140157305: thyrostimulin alpha-2 subunit-like [K25483]

This pathway is Neuroactive ligand-receptor interaction - Amphiura filiformis.
KEGG pathway afil04080
Class: Environmental Information Processing > Signaling molecules and interaction
